A KEGG organism pathway
Organism: Hafnia paralvei (Prokaryotes > Bacteria > Enterobacteria > Hafnia)
The steps and any description are KEGG's general ones. This genome's genes are matched to them by orthology.
Only part of this genome's gene assignments is listed here.

[Reactions]
UDP-N-acetyl-alpha-D-glucosamine => UDP-N-acetyl-3-(1-carboxyvinyl)-D-glucosamine. Phosphoenolpyruvate + UDP-N-acetyl-alpha-D-glucosamine <=> UDP-N-acetyl-3-(1-carboxyvinyl)-D-glucosamine + Orthophosphate (R00660, EC 2.5.1.7). Catalysed by UDP-N-acetylglucosamine 1-carboxyvinyltransferase: murA (AL518_07695).
UDP-N-acetyl-3-(1-carboxyvinyl)-D-glucosamine => UDP-N-acetylmuramate. UDP-N-acetylmuramate + NAD+ <=> UDP-N-acetyl-3-(1-carboxyvinyl)-D-glucosamine + NADH + H+ (R03191, EC 1.3.1.98). Catalysed by UDP-N-acetylmuramate dehydrogenase: AL518_03425.
UDP-N-acetylmuramate => UDP-N-acetylmuramoyl-L-alanine. ATP + UDP-N-acetylmuramate + L-Alanine <=> ADP + Orthophosphate + UDP-N-acetylmuramoyl-L-alanine (R03193, EC 6.3.2.8). Catalysed by UDP-N-acetylmuramate--alanine ligase: AL518_08490.
UDP-N-acetylmuramoyl-L-alanine => UDP-N-acetylmuramoyl-L-alanyl-D-glutamate. ATP + UDP-N-acetylmuramoyl-L-alanine + D-Glutamate <=> ADP + Orthophosphate + UDP-N-acetylmuramoyl-L-alanyl-D-glutamate (R02783, EC 6.3.2.9). Catalysed by UDP-N-acetylmuramoylalanine--D-glutamate ligase: AL518_08475.
UDP-N-acetylmuramoyl-L-alanyl-gamma-D-glutamyl-L-lysine + D-Alanyl-D-alanine => UDPMurNAc(oyl-L-Ala-D-gamma-Glu-L-Lys-D-Ala-D-Ala). ATP + UDP-N-acetylmuramoyl-L-alanyl-gamma-D-glutamyl-L-lysine + D-Alanyl-D-alanine <=> ADP + Orthophosphate + UDPMurNAc(oyl-L-Ala-D-gamma-Glu-L-Lys-D-Ala-D-Ala) (R04573, EC 6.3.2.10). Catalysed by UDP-N-acetylmuramoyl-tripeptide--D-alanyl-D-alanine ligase: AL518_08465.
UDPMurNAc(oyl-L-Ala-D-gamma-Glu-L-Lys-D-Ala-D-Ala) + di-trans,poly-cis-Undecaprenyl phosphate => MurAc(oyl-L-Ala-D-gamma-Glu-L-Lys-D-Ala-D-Ala)-diphospho-undecaprenol. UDPMurNAc(oyl-L-Ala-D-gamma-Glu-L-Lys-D-Ala-D-Ala) + di-trans,poly-cis-Undecaprenyl phosphate <=> UMP + MurAc(oyl-L-Ala-D-gamma-Glu-L-Lys-D-Ala-D-Ala)-diphospho-undecaprenol (R05629, EC 2.7.8.13). Catalysed by phospho-N-acetylmuramoyl-pentapeptide-transferase: AL518_08470.
MurAc(oyl-L-Ala-D-gamma-Glu-L-Lys-D-Ala-D-Ala)-diphospho-undecaprenol => Undecaprenyl-diphospho-N-acetylmuramoyl-(N-acetylglucosamine)-L-alanyl-gamma-D-glutamyl-L-lysyl-D-alanyl-D-alanine. MurAc(oyl-L-Ala-D-gamma-Glu-L-Lys-D-Ala-D-Ala)-diphospho-undecaprenol + UDP-N-acetyl-alpha-D-glucosamine <=> Undecaprenyl-diphospho-N-acetylmuramoyl-(N-acetylglucosamine)-L-alanyl-gamma-D-glutamyl-L-lysyl-D-alanyl-D-alanine + UDP (R05662, EC 2.4.1.227). Catalysed by UDP-N-acetylglucosamine--N-acetylmuramyl-(pentapeptide) pyrophosphoryl-undecaprenol N-acetylglucosamine transferase: murG (AL518_08485).
UDP-N-acetylmuramoyl-L-alanyl-D-glutamate => UDP-N-acetylmuramoyl-L-alanyl-gamma-D-glutamyl-meso-2,6-diaminopimelate. ATP + UDP-N-acetylmuramoyl-L-alanyl-D-glutamate + meso-2,6-Diaminoheptanedioate <=> ADP + Orthophosphate + UDP-N-acetylmuramoyl-L-alanyl-gamma-D-glutamyl-meso-2,6-diaminopimelate (R02788, EC 6.3.2.13). Catalysed by UDP-N-acetylmuramoyl-L-alanyl-D-glutamate--2,6-diaminopimelate ligase: AL518_08460.
UDP-N-acetylmuramoyl-L-alanyl-gamma-D-glutamyl-meso-2,6-diaminopimelate + D-Alanyl-D-alanine => UDP-N-acetylmuramoyl-L-alanyl-D-glutamyl-6-carboxy-L-lysyl-D-alanyl-D-alanine. ATP + UDP-N-acetylmuramoyl-L-alanyl-gamma-D-glutamyl-meso-2,6-diaminopimelate + D-Alanyl-D-alanine <=> ADP + Orthophosphate + UDP-N-acetylmuramoyl-L-alanyl-D-glutamyl-6-carboxy-L-lysyl-D-alanyl-D-alanine (R04617, EC 6.3.2.10). Catalysed by UDP-N-acetylmuramoyl-tripeptide--D-alanyl-D-alanine ligase: AL518_08465.
UDP-N-acetylmuramoyl-L-alanyl-D-glutamyl-6-carboxy-L-lysyl-D-alanyl-D-alanine + di-trans,poly-cis-Undecaprenyl phosphate => Undecaprenyl-diphospho-N-acetylmuramoyl-L-alanyl-D-glutamyl-meso-2,6-diaminopimeloyl-D-alanyl-D-alanine. UDP-N-acetylmuramoyl-L-alanyl-D-glutamyl-6-carboxy-L-lysyl-D-alanyl-D-alanine + di-trans,poly-cis-Undecaprenyl phosphate <=> UMP + Undecaprenyl-diphospho-N-acetylmuramoyl-L-alanyl-D-glutamyl-meso-2,6-diaminopimeloyl-D-alanyl-D-alanine (R05630, EC 2.7.8.13). Catalysed by phospho-N-acetylmuramoyl-pentapeptide-transferase: AL518_08470.
Undecaprenyl-diphospho-N-acetylmuramoyl-L-alanyl-D-glutamyl-meso-2,6-diaminopimeloyl-D-alanyl-D-alanine => Undecaprenyl-diphospho-N-acetylmuramoyl-(N-acetylglucosamine)-L-alanyl-D-glutamyl-meso-2,6-diaminopimeloyl-D-alanyl-D-alanine. Undecaprenyl-diphospho-N-acetylmuramoyl-L-alanyl-D-glutamyl-meso-2,6-diaminopimeloyl-D-alanyl-D-alanine + UDP-N-acetyl-alpha-D-glucosamine <=> Undecaprenyl-diphospho-N-acetylmuramoyl-(N-acetylglucosamine)-L-alanyl-D-glutamyl-meso-2,6-diaminopimeloyl-D-alanyl-D-alanine + UDP (R05032, EC 2.4.1.227). Catalysed by UDP-N-acetylglucosamine--N-acetylmuramyl-(pentapeptide) pyrophosphoryl-undecaprenol N-acetylglucosamine transferase: murG.
UDP-N-acetyl-3-(1-carboxyvinyl)-D-glucosamine => UDP-N-acetylmuramate. UDP-N-acetylmuramate + NADP+ <=> UDP-N-acetyl-3-(1-carboxyvinyl)-D-glucosamine + NADPH + H+ (R03192, EC 1.3.1.98). Catalysed by UDP-N-acetylmuramate dehydrogenase: AL518_03425.
D-Alanine <=> D-Alanyl-D-alanine. ATP + 2 D-Alanine <=> ADP + Orthophosphate + D-Alanyl-D-alanine (R01150, EC 6.3.2.4). Catalysed by D-alanine-D-alanine ligase: ddl (AL518_08495).
trans,trans-Farnesyl diphosphate => di-trans,poly-cis-Undecaprenyl diphosphate. trans,trans-Farnesyl diphosphate + 8 Isopentenyl diphosphate <=> di-trans,poly-cis-Undecaprenyl diphosphate + 8 Diphosphate (R06447, EC 2.5.1.31). Catalysed by undecaprenyl diphosphate synthase: AL518_08975.
di-trans,poly-cis-Undecaprenyl diphosphate => di-trans,poly-cis-Undecaprenyl phosphate. di-trans,poly-cis-Undecaprenyl diphosphate + H2O <=> di-trans,poly-cis-Undecaprenyl phosphate + Orthophosphate (R05627, EC 3.6.1.27). Catalysed by undecaprenyl-diphosphatase: AL518_01680; undecaprenyl-diphosphatase: AL518_17720.

[Other genes on the map]
AL518_08455: peptidoglycan glycosyltransferase FtsI [K03587; EC 3.4.16.4]
AL518_16810: peptidoglycan glycosyltransferase FtsI [K03587; EC 3.4.16.4]
AL518_08480: cell division protein FtsW [K03588; EC 2.4.99.28]
AL518_07790: monofunctional biosynthetic peptidoglycan transglycosylase [K03814; EC 2.4.99.28]
mrcB (AL518_08710): bifunctional glycosyl transferase/transpeptidase [K05365; EC 2.4.99.28, 3.4.16.4]
AL518_05950: carboxypeptidase/penicillin-binding protein 1A [K05366; EC 2.4.99.28, 3.4.16.4]
AL518_00235: penicillin-binding protein 1C [K05367; EC 2.4.99.28]
AL518_15300: penicillin-binding protein 2 [K05515; EC 3.4.16.4]
AL518_19165: penicillin-binding protein 2 [K05515; EC 3.4.16.4]
AL518_19170: rod shape-determining protein RodA [K05837; EC 2.4.99.28]
AL518_17740: serine-type D-Ala-D-Ala carboxypeptidase [K07258; EC 3.4.16.4]
AL518_19180: serine-type D-Ala-D-Ala carboxypeptidase [K07258; EC 3.4.16.4]
AL518_02040: serine-type D-Ala-D-Ala carboxypeptidase [K07259; EC 3.4.16.4, 3.4.21.-]

The pathway described above: Peptidoglycan biosynthesis - Hafnia paralvei
KEGG pathway hpar00550
Class: Metabolism > Glycan biosynthesis and metabolism
